Glycerol degradation via glycerol kinase pathway in Choiromyces venosus 120613-1

Class: Polyol metabolism. Proteins placed by automatic annotation (unreviewed entries).

Other members. Genes: L873DRAFT_1851586 (A0A3N4K3Y3)
